Glyoxylate and dicarboxylate metabolism - Desulfoluna limicola
KEGG pathway dek00630
Organism: Desulfoluna limicola (Prokaryotes > Bacteria > Thermodesulfobacteriota > Desulfoluna)
Genes are placed on KEGG's reference pathway by orthology. The organism may not use every step.
Class: Metabolism > Carbohydrate metabolism

Glyoxylate cycle (module M00012, partly present):
1. Acetyl-CoA + Oxaloacetate <=> Citrate. Citrate + CoA <=> Acetyl-CoA + H2O + Oxaloacetate (R00351, EC 2.3.3.1, 2.3.3.5). Catalysed by citrate synthase: gltA (DSLASN_48370); 2-methylcitrate synthase: citA (DSLASN_44930).
2. Citrate <=> cis-Aconitate. Citrate <=> cis-Aconitate + H2O (R01325, EC 4.2.1.3). Catalysed by aconitate hydratase 2 / 2-methylisocitrate dehydratase: DSLASN_38700; aconitate hydratase A / 2-methylisocitrate dehydratase: acoA_2 (DSLASN_44920).
3. cis-Aconitate <=> Isocitrate. Isocitrate <=> cis-Aconitate + H2O (R01900, EC 4.2.1.3). Catalysed by aconitate hydratase 2 / 2-methylisocitrate dehydratase: DSLASN_38700; aconitate hydratase A / 2-methylisocitrate dehydratase: acoA_2.
4. Isocitrate => Glyoxylate. Reaction R00479. No gene is listed for this step.
5. Acetyl-CoA + Glyoxylate <=> (S)-Malate. (S)-Malate + CoA <=> Acetyl-CoA + H2O + Glyoxylate (R00472, EC 2.3.3.9). Catalysed by malate synthase: glcB (DSLASN_07870).
6. (S)-Malate <=> Oxaloacetate. (S)-Malate + NAD+ <=> Oxaloacetate + NADH + H+ (R00342, EC 1.1.1.37). Catalysed by malate dehydrogenase: mdh (DSLASN_27490).

Propanoyl-CoA metabolism, propanoyl-CoA => succinyl-CoA (module M00741, partly present):
1. Propanoyl-CoA => (S)-Methylmalonyl-CoA. Reaction R01859. No gene is listed for this step.
2. (S)-Methylmalonyl-CoA => (R)-Methylmalonyl-CoA. (R)-Methylmalonyl-CoA <=> (S)-Methylmalonyl-CoA (R02765, EC 5.1.99.1). Catalysed by methylmalonyl-CoA/ethylmalonyl-CoA epimerase: DSLASN_19490.
3. (R)-Methylmalonyl-CoA <=> Succinyl-CoA (R00833, EC 5.4.99.2). Catalysed by methylmalonyl-CoA mutase: DSLASN_19480.

Further reactions:
Acetyl-CoA => Acetoacetyl-CoA. 2 Acetyl-CoA <=> CoA + Acetoacetyl-CoA (R00238, EC 2.3.1.9). Catalysed by acetyl-CoA C-acetyltransferase: DSLASN_00330, DSLASN_24500.
(R)-3-Hydroxybutanoyl-CoA => Crotonoyl-CoA. (R)-3-Hydroxybutanoyl-CoA <=> Crotonoyl-CoA + H2O (R03027, EC 4.2.1.55). Catalysed by 3-hydroxybutyryl-CoA dehydratase: phaJ (DSLASN_04820), DSLASN_41670.
(2S)-Ethylmalonyl-CoA <=> (2R)-Ethylmalonyl-CoA (R09979, EC 5.1.99.1). Catalysed by methylmalonyl-CoA/ethylmalonyl-CoA epimerase: DSLASN_19490.
2-Phosphoglycolate => Glycolate. 2-Phosphoglycolate + H2O <=> Glycolate + Orthophosphate (R01334, EC 3.1.3.18). Catalysed by phosphoglycolate phosphatase: DSLASN_15290, gph (DSLASN_48650).
Glycolate + Oxygen <=> Glyoxylate + Hydrogen peroxide (R00475, EC 1.1.3.15). Catalysed by glycolate dehydrogenase FAD-linked subunit: glcD-1 (DSLASN_00030), DSLASN_13900, glcD (DSLASN_37210); glycolate dehydrogenase iron-sulfur subunit: DSLASN_00180, DSLASN_37200.
Glycine => L-Serine. 5,10-Methylenetetrahydrofolate + Glycine + H2O <=> Tetrahydrofolate + L-Serine (R00945, EC 2.1.2.1). Catalysed by glycine hydroxymethyltransferase: glyA (DSLASN_36520).
Hydroxypyruvate => D-Glycerate. D-Glycerate + NAD+ <=> Hydroxypyruvate + NADH + H+ (R01388, EC 1.1.1.29). Catalysed by glycerate dehydrogenase: DSLASN_46690.
Glycine => Ammonia. Glycine + Tetrahydrofolate + NAD+ <=> 5,10-Methylenetetrahydrofolate + Ammonia + CO2 + NADH + H+ (R01221, EC 1.4.1.27). Catalysed by glycine cleavage system P protein (glycine dehydrogenase) subunit 1: gcvPA (DSLASN_21540); glycine cleavage system P protein (glycine dehydrogenase) subunit 2: gcvPB (DSLASN_21530); dihydrolipoyl dehydrogenase: DSLASN_21580; glycine cleavage system T protein (aminomethyltransferase): gcvT (DSLASN_21560); glycine cleavage system H protein: gcvH_1 (DSLASN_13860), gcvH-2 (DSLASN_13930), gcvH_2 (DSLASN_21550).
Formate <=> CO2. Formate + NAD+ <=> H+ + CO2 + NADH (R00519, EC 1.17.1.9). Catalysed by formate dehydrogenase major subunit: fdhF (DSLASN_10660).
Glycolate => Glyoxylate. Glycolate + Acceptor <=> Glyoxylate + Reduced acceptor (R00476, EC 1.1.99.14). Catalysed by glycolate dehydrogenase FAD-linked subunit: glcD-1, DSLASN_13900, glcD; glycolate dehydrogenase iron-sulfur subunit: DSLASN_00180, DSLASN_37200.
Glycolate <=> Glyoxylate. Glycolate + NAD+ <=> Glyoxylate + NADH + H+ (R00717, EC 1.1.1.29). Catalysed by glycerate dehydrogenase: DSLASN_46690.
L-Glutamate => L-Glutamine. ATP + L-Glutamate + Ammonia <=> ADP + Orthophosphate + L-Glutamine (R00253, EC 6.3.1.2). Catalysed by glutamine synthetase: DSLASN_31750, glnN (DSLASN_38900).
D-Glycerate => 2-Phospho-D-glycerate. D-Glycerate + ATP <=> 2-Phospho-D-glycerate + ADP (R08572, EC 2.7.1.165). Catalysed by glycerate 2-kinase: DSLASN_46730.

Modules complete in this genome:
Glycine cleavage system (M00621)
